fatty acid beta-oxidation II (peroxisome) in Nocardia blacklockiae
Subsystem of 480036.3 (emmamglass/ProbioticsAndWomensHealth), a genome-scale metabolic model of Nocardia blacklockiae. It holds 3 reactions and 47 genes.
The model file names no subsystems; reactions are grouped by the subsystem or pathway that their identifiers have in BiGG, VMH, KEGG or MetaCyc, so a group may be only a fragment of its pathway.
Identifiers like fre:Franean1_4497 are KEGG genes, often of other species, which seem to stand in for this genome's matching genes.

- Myristoyl-CoA + O2 → (2E)-Tetradecenoyl-CoA + H2O2 in the cytosol. Acyl-Coa Oxidase (EC 1.3.3.6), encoded by fre:Franean1_4497 or psee:FRP1_20730 or rav:AAT18_21735 or mxe:MYXE_10820 or eke:EK0264_09235 or ntp:CRH09_16510 or ntp:CRH09_03035 or bic:LMTR13_05485 or nno:NONO_c31630 or cdo:CDOO_09020 or rca:Rcas_1889 or nno:NONO_c43110 or err:DVR09_05375 or ntp:CRH09_21240 or rpa:RPA1709 or aol:S58_21410 or boz:DBV39_08730 or ntp:CRH09_31655 or ntp:CRH09_16645 or rpa:RPA1710 or nfr:ERS450000_01534 or mjl:Mjls_3747 or src:M271_48980 or rpa:RPA4798 or mhas:MHAS_01396 or rha:RHA1_ro10306 or nbr:O3I_024075 or fal:FRAAL2621 or actw:F7P10_09485 or nbr:O3I_024515 or rpe:RPE_3823 or ntp:CRH09_37700 or rpa:RPA4799 or rpx:Rpdx1_4212 or mmi:MMAR_3982.
- Palmitoyl-CoA + O2 → (2E)-Hexadecenoyl-CoA + H2O2 in the cytosol. Acyl-Coa Oxidase (EC 1.3.3.6), encoded by fre:Franean1_4497 or psee:FRP1_20730 or rav:AAT18_21735 or mxe:MYXE_10820 or eke:EK0264_09235 or ntp:CRH09_16510 or ntp:CRH09_03035 or bic:LMTR13_05485 or nno:NONO_c31630 or cdo:CDOO_09020 or rca:Rcas_1889 or nno:NONO_c43110 or err:DVR09_05375 or ntp:CRH09_21240 or rpa:RPA1709 or gau:GAU_0440 or aol:S58_21410 or boz:DBV39_08730 or ntp:CRH09_31655 or ntp:CRH09_16645 or rpa:RPA1710 or nfr:ERS450000_01534 or mjl:Mjls_3747 or src:M271_48980 or rpa:RPA4798 or mhas:MHAS_01396 or rha:RHA1_ro10306 or nbr:O3I_024075 or fal:FRAAL2621 or actw:F7P10_09485 or nbr:O3I_024515 or rpe:RPE_3823 or ntp:CRH09_37700 or rpa:RPA4799 or rpx:Rpdx1_4212 or mmi:MMAR_3982.
- Hexanoyl-CoA + O2 → (2E)-Hexenoyl-CoA + H2O2 in the cytosol. Acyl-Coa Oxidase (EC 1.3.3.6), encoded by fre:Franean1_4497 or psee:FRP1_20730 or rav:AAT18_21735 or mxe:MYXE_10820 or eke:EK0264_09235 or ntp:CRH09_16510 or ntp:CRH09_03035 or bic:LMTR13_05485 or nno:NONO_c31630 or cdo:CDOO_09020 or ctc:CTC_01387 or rca:Rcas_1889 or nno:NONO_c43110 or err:DVR09_05375 or rva:Rvan_3409 or fnu:FN1424 or ntp:CRH09_21240 or rpa:RPA1709 or hli:HLI_14295 or bmb:BruAb1_1314 or rlu:RLEG12_05200 or aol:S58_21410 or boz:DBV39_08730 or reh:H16_B0752 or sgd:ELQ87_31125 or ntp:CRH09_31655 or ntp:CRH09_16645 or rpa:RPA1710 or nfr:ERS450000_01534 or mjl:Mjls_3747 or src:M271_48980 or rpa:RPA4798 or mhas:MHAS_01396 or rha:RHA1_ro10306 or nbr:O3I_024075 or cst:CLOST_1135 or fal:FRAAL2621 or gps:C427_1949 or actw:F7P10_09485 or nbr:O3I_024515 or rpe:RPE_3823 or ntp:CRH09_37700 or rpa:RPA4799 or rpx:Rpdx1_4212 or mmi:MMAR_3982 or psa:PST_1917.

Genes: fre:Franean1_4497, psee:FRP1_20730, rav:AAT18_21735, mxe:MYXE_10820, eke:EK0264_09235, ntp:CRH09_16510, ntp:CRH09_03035, bic:LMTR13_05485, nno:NONO_c31630, cdo:CDOO_09020, rca:Rcas_1889, nno:NONO_c43110, err:DVR09_05375, ntp:CRH09_21240, rpa:RPA1709, aol:S58_21410, boz:DBV39_08730, ntp:CRH09_31655, ntp:CRH09_16645, rpa:RPA1710, nfr:ERS450000_01534, mjl:Mjls_3747, src:M271_48980, rpa:RPA4798, mhas:MHAS_01396, rha:RHA1_ro10306, nbr:O3I_024075, fal:FRAAL2621, actw:F7P10_09485, nbr:O3I_024515, rpe:RPE_3823, ntp:CRH09_37700, rpa:RPA4799, rpx:Rpdx1_4212, mmi:MMAR_3982, gau:GAU_0440, ctc:CTC_01387, rva:Rvan_3409, fnu:FN1424, hli:HLI_14295, bmb:BruAb1_1314, rlu:RLEG12_05200, reh:H16_B0752, sgd:ELQ87_31125, cst:CLOST_1135, gps:C427_1949, psa:PST_1917